ATP-dependent chromatin remodeling - Myxocyprinus asiaticus (Chinese sucker)
KEGG pathway masi03082
Organism: Myxocyprinus asiaticus (Chinese sucker) (Eukaryotes > Animals > Fishes > Cypriniformes)
Derived from the reference map by orthology, which does not show that the pathway is active here.
Class: Genetic Information Processing > Chromosome

Genes
pole3 (127417580): DNA polymerase epsilon subunit 3 [K02326; EC 2.7.7.7]
127436780: DNA polymerase epsilon subunit 3-like [K02326; EC 2.7.7.7]
127446098: ruvB-like 1 [K04499; EC 5.6.2.4]
127449184: ruvB-like 1 [K04499; EC 5.6.2.4]
127438278: ubiquitin carboxyl-terminal hydrolase isozyme L5-like isoform X1 [K05610; EC 3.4.19.12]
127438635: ubiquitin carboxyl-terminal hydrolase isozyme L5 [K05610; EC 3.4.19.12]
127443511: actin, cytoplasmic 1 [K05692]
127445430: actin, cytoplasmic 1 [K05692]
127450127: actin, cytoplasmic 1 [K05692]
127451257: actin, cytoplasmic 1 [K05692]
127410317: histone deacetylase 2-like [K06067; EC 3.5.1.98]
127415833: histone deacetylase 2 [K06067; EC 3.5.1.98]
127421263: probable histone deacetylase 1-B isoform X1 [K06067; EC 3.5.1.98]
127425318: probable histone deacetylase 1-B isoform X1 [K06067; EC 3.5.1.98]
trrap (127423235): transformation/transcription domain-associated protein isoform X1 [K08874]
127426776: transformation/transcription domain-associated protein-like [K08874]
127409691: transcriptional repressor protein YY1-like isoform X1 [K09201]
127410903: transcriptional repressor protein YY1-like [K09201]
yy1b (127416334): transcriptional repressor protein YY1b [K09201]
yy1a (127454762): transcriptional repressor protein YY1a [K09201]
127421130: histone-binding protein RBBP4 [K10752]
127425819: histone-binding protein RBBP7 [K10752]
127427789: histone-binding protein RBBP7-like [K10752]
127410957: histone H2A-like [K11251]
127410964: histone H2A-like [K11251]
127410971: histone H2A-like [K11251]
127410979: histone H2A-like [K11251]
127410987: histone H2A-like [K11251]
127410996: histone H2A-like [K11251]
127411000: histone H2A-like [K11251]
127411004: histone H2A-like [K11251]
127411016: histone H2A-like [K11251]
127411023: histone H2A-like [K11251]
127411029: histone H2A-like [K11251]
127411036: histone H2A-like [K11251]
127411679: histone H2A, sperm-like [K11251]
127411848: core histone macro-H2A.2-like [K11251]
127411852: histone H2A-like [K11251]
127412572: histone H2A.Z [K11251]
127413497: core histone macro-H2A.2 [K11251]
127423954: histone H2A.V [K11251]
127425092: histone H2AX [K11251]
127429145: core histone macro-H2A.1-like isoform X1 [K11251]
127430675: core histone macro-H2A.1 [K11251]
127432546: histone H2A [K11251]
127432633: histone H2A.V-like [K11251]
127433912: histone H2A.V-like [K11251]
127433930: histone H2A-like [K11251]
127436424: histone H2A.Z [K11251]
127437527: histone H2AX-like [K11251]
127439691: histone H2A.V [K11251]
127440289: histone H2A-like [K11251]
127442347: histone H2A-like [K11251]
127442355: histone H2A-like [K11251]
127442362: histone H2A-like [K11251]
127442369: histone H2A-like [K11251]
127442373: histone H2A-like [K11251]
127442380: histone H2A-like [K11251]
127442390: histone H2A-like [K11251]
127442396: histone H2A-like [K11251]
127442399: histone H2A-like [K11251]
127443475: histone H2A, sperm [K11251]
127448093: histone H2A-like [K11251]
127456358: histone H2A-like [K11251]
127456369: histone H2A-like [K11251]
127456376: histone H2A-like [K11251]
127456385: histone H2A-like [K11251]
127456389: histone H2A-like [K11251]
127456397: histone H2A-like [K11251]
127456404: histone H2A-like [K11251]
127427245: histone acetyltransferase KAT5-like [K11304; EC 2.3.1.48]
127433975: histone acetyltransferase KAT5-like isoform X1 [K11304; EC 2.3.1.48]
127439573: histone acetyltransferase KAT5 isoform X1 [K11304; EC 2.3.1.48]
127441049: enhancer of polycomb homolog 1-like isoform X1 [K11322]
127424993: ruvB-like 2 [K11338; EC 5.6.2.3]
ruvbl2 (127431915): ruvB-like 2 [K11338; EC 5.6.2.3]
morf4l1 (127417244): mortality factor 4-like protein 1 isoform X1 [K11339]
127456005: mortality factor 4-like protein 1 [K11339]
127446463: actin-like protein 6A [K11340]
actl6a (127448729): actin-like protein 6A [K11340]
127419290: uncharacterized protein LOC127419290 isoform X1 [K11343]
127440044: methyl-CpG-binding domain protein 2-like isoform X1 [K11590]
chd4b (127454037): chromodomain-helicase-DNA-binding protein 4 isoform X1 [K11643; EC 5.6.2.-]
127424423: probable global transcription activator SNF2L2 isoform X1 [K11647; EC 5.6.2.-]
127434769: probable global transcription activator SNF2L2 isoform X1 [K11647; EC 5.6.2.-]
smarcb1b (127428728): SWI/SNF-related matrix-associated actin-dependent regulator of chromatin subfamily B member 1b isoform X1 [K11648]
127446137: SWI/SNF complex subunit SMARCC2-like isoform X1 [K11649]
127453446: SWI/SNF complex subunit SMARCC1-like isoform X1 [K11649]
127422922: SWI/SNF-related matrix-associated actin-dependent regulator of chromatin subfamily D member 2-like [K11650]
127442135: SWI/SNF-related matrix-associated actin-dependent regulator of chromatin subfamily D member 3-like isoform X1 [K11650]
127451833: SWI/SNF-related matrix-associated actin-dependent regulator of chromatin subfamily D member 3 [K11650]
smarce1 (127451033): SWI\/SNF-related matrix-associated actin-dependent regulator of chromatin subfamily E member 1 isoform X1 [K11651]
127451230: SWI\/SNF-related matrix-associated actin-dependent regulator of chromatin subfamily E member 1-like isoform X1 [K11651]
actl6b (127419557): actin-like protein 6B [K11652]
127409876: AT-rich interactive domain-containing protein 1B-like isoform X1 [K11653]
arid1b (127415767): AT-rich interactive domain-containing protein 1B isoform X1 [K11653]
127420676: AT-rich interactive domain-containing protein 1A-like isoform X1 [K11653]
127425688: AT-rich interactive domain-containing protein 1A-like isoform X1 [K11653]
127453284: AT-rich interactive domain-containing protein 1A-like isoform X1 [K11653]
127454603: AT-rich interactive domain-containing protein 1A-like isoform X1 [K11653]
127445510: SWI/SNF-related matrix-associated actin-dependent regulator of chromatin subfamily A member 5-like [K11654; EC 5.6.2.-]
127455489: bromodomain adjacent to zinc finger domain protein 1A-like isoform X1 [K11655]
127425066: chromatin accessibility complex protein 1-like [K11656]
127416902: remodeling and spacing factor 1-like isoform X1 [K11657]
127411320: metastasis-associated protein MTA1-like isoform X1 [K11660]
127415095: metastasis-associated protein MTA2-like [K11660]
127423419: metastasis-associated protein MTA3-like isoform X1 [K11660]
127427262: metastasis-associated protein MTA3-like isoform X1 [K11660]
127442793: metastasis-associated protein MTA2-like isoform X1 [K11660]
127455038: metastasis-associated protein MTA1-like [K11660]
127426980: helicase SRCAP-like isoform X1 [K11661; EC 5.6.2.-]
actr6 (127435822): actin-related protein 6 [K11662]
127433080: zinc finger HIT domain-containing protein 1 [K11663]
127410079: chromatin-remodeling ATPase INO80-like isoform X1 [K11665; EC 5.6.2.-]
127416458: chromatin-remodeling ATPase INO80-like [K11665; EC 5.6.2.-]
ino80b (127453125): INO80 complex subunit B [K11666]
ino80e (127454227): INO80 complex subunit E [K11669]
nfrkb (127428468): nuclear factor related to kappa-B-binding protein [K11671]
actr5 (127421061): actin-related protein 5 [K11672]
actr8 (127424735): actin-related protein 8 [K11673]
mcrs1 (127428328): microspherule protein 1 [K11674]
127449418: protein polybromo-1-like isoform X1 [K11757]
127435165: AT-rich interactive domain-containing protein 2-like [K11765]
127436695: AT-rich interactive domain-containing protein 2-like [K11765]
127427925: zinc finger protein ubi-d4-like isoform X1 [K13196]
dpf2 (127438595): zinc finger protein ubi-d4 isoform X1 [K13196]
127420515: bromodomain adjacent to zinc finger domain protein 2A-like isoform X1 [K15224]
gatad2b (127421312): transcriptional repressor p66-beta [K23194]
127425348: transcriptional repressor p66-beta-like [K23194]
gatad2ab (127438434): GATA zinc finger domain containing 2Ab isoform X1 [K23194]
127439193: transcriptional repressor p66-alpha-like isoform X1 [K23194]
127441330: transcriptional repressor p66-alpha-like isoform X1 [K23194]
127443019: transcriptional repressor p66-alpha-like isoform X1 [K23194]
phf6 (127412898): PHD finger protein 6 isoform X1 [K23310]
127418269: PHD finger protein 6-like isoform X1 [K23310]
bacc1 (127433038): chromatin complexes subunit BAP18 [K23406]
127433548: chromatin complexes subunit BAP18 [K23406]
zgc:92664 (127447099): chromatin complexes subunit BAP18 [K23406]
127453282: chromatin complexes subunit BAP18 [K23406]
127433715: B-cell CLL/lymphoma 7 protein family member A-like isoform X1 [K25605]
